Organism: Ostreococcus lucimarinus CCE9901. Proteins placed by automatic annotation (unreviewed entries).

Other members. Genes: OSTLU_30372 (A4RTT0)

Pathway: phosphatidylcholine biosynthesis (phospholipid metabolism) in Ostreococcus lucimarinus CCE9901.
